Gluconeogenesis in Clostridium pasteurianum BC1

Class: Carbohydrate biosynthesis. Proteins placed by automatic annotation (unreviewed entries).

Member: fructose-bisphosphatase (EC 3.1.3.11). Genes: fbp (Clopa_3420, R4KCF6)
  beta-D-fructose 1,6-bisphosphate + H2O = beta-D-fructose 6-phosphate + phosphate [RHEA:11064]
Member: glucose-6-phosphate isomerase (EC 5.3.1.9). Genes: pgi (Clopa_1401, R4JZV9), pgi (Clopa_4421, R4K9A1)
  alpha-D-glucose 6-phosphate = beta-D-fructose 6-phosphate [RHEA:11816]
Member: triose-phosphate isomerase (EC 5.3.1.1). Genes: tpiA (Clopa_3634, R4K9Q4)
  D-glyceraldehyde 3-phosphate = dihydroxyacetone phosphate [RHEA:18585]
Member: L-serine ammonia-lyase (EC 4.3.1.17). Genes: Clopa_1254 (R4K0Z8)
  L-serine = pyruvate + NH4(+) [RHEA:19169]
Member: pyruvate carboxylase (EC 6.4.1.1). Genes: Clopa_4405 (R4K7G3)
  hydrogencarbonate + pyruvate + ATP = oxaloacetate + ADP + phosphate + H(+) [RHEA:20844]
